Target: Septin11
Organism: Mus musculus (translated from human by orthology)
Identifier: Q8C1B7
Protein name: Septin-11

Regulation collected from pathway and interaction resources:
1. Ar (Androgen receptor) regulates transcription of Septin11 [HTRIdb; PMID 20610535]
2. Foxp3 (Forkhead box protein P3) regulates transcription of Septin11 [HTRIdb; PMID 20554955]
3. Binding partners, no direction known: Gm49601 [DIP, HINT, HuRI, IntAct, Lit-BM-17, SPIKE; PMID 18330356, 16767699, 33961781, 35271311, 32296183, 17145710]; Septin1 [HINT, IntAct; PMID 33961781, 32296183]; Septin2 [HINT, IntAct, SPIKE; PMID 17353931, 32910969, 33961781, 35271311, 17145710]; Septin5 [DIP, HINT, HuRI, IntAct, Lit-BM-17, SPIKE; PMID 18330356, 16767699, 33961781, 35271311, 32296183, 17145710]